Organism: Lotus japonicus
Source: MapMan bin assignment (MapMan store resource 543)

CER1-CER3 complex (13):
lotjagi3g1v0073400, lotjagi4g1v0293700, lotjagi2g1v0292600, lotjagi1g1v0292700, lotjagi3g1v0073300, lotjagi3g1v0400000, lotjagi3g1v0081700, lotjagi6g1v0198600, lotjagi1g1v0360400, lotjagi1g1v0795400, lotjagi1g1v0650100, lotjagi3g1v0303000, lotjagi1g1v0664900

MapMan bin: Cell wall organisation > cutin and suberin > cuticular lipid formation > alkane-forming pathway
Identifier: 21.9.1.7
Parent bin: Cell wall organisation > cutin and suberin > cuticular lipid formation
Child terms with annotated genes: Cell wall organisation > cutin and suberin > cuticular lipid formation > alkane-forming pathway > CER1-CER3 alkane-forming complex (13)
